MapMan bin: Protein translocation > endoplasmic reticulum > co-translational insertion system
Species: Saccharum spontaneum
Database: MapMan bin assignment (PLAZA 5.0)
Identifier: 23.3.1
Parent bin: Protein translocation > endoplasmic reticulum
Child terms with annotated genes: Protein translocation > endoplasmic reticulum > co-translational insertion system > SRP (signal recognition particle) complex (27); Protein translocation > endoplasmic reticulum > co-translational insertion system > SRP (signal recognition particle) receptor complex (14); Protein translocation > endoplasmic reticulum > co-translational insertion system > Sec61 subcomplex (17); Protein translocation > endoplasmic reticulum > co-translational insertion system > accessory component Sec62 (3); Protein translocation > endoplasmic reticulum > co-translational insertion system > accessory component Sec63 (5); Protein translocation > endoplasmic reticulum > co-translational insertion system > accessory component TPR7 (4)

Protein translocation > endoplasmic reticulum > co-translational insertion system > SRP (signal recognition particle) complex (27):
- Sspon.01G0045660-1P
- Sspon.01G0045660-2D
- Sspon.03G0001620-1A
- Sspon.03G0001620-2B
- Sspon.03G0001620-3C
- Sspon.03G0004620-2D
- Sspon.03G0004630-1A
- Sspon.03G0004630-1P
- Sspon.03G0004630-2B
- Sspon.03G0004630-2P
- Sspon.03G0004630-3D
- Sspon.03G0012390-1A
- Sspon.03G0012390-2C
- Sspon.05G0002980-1A
- Sspon.05G0002980-2B
- Sspon.05G0002980-3D
- Sspon.05G0010320-1A
- Sspon.05G0010320-2B
- Sspon.05G0010320-3C
- Sspon.05G0010320-4D
- Sspon.06G0007370-1A
- Sspon.06G0007370-2D
- Sspon.07G0000860-1A
- Sspon.07G0000860-2C
- Sspon.08G0010500-1A
- Sspon.08G0010500-2B
- Sspon.08G0010500-3D

Protein translocation > endoplasmic reticulum > co-translational insertion system > SRP (signal recognition particle) receptor complex (14):
Sspon.01G0000270-1A, Sspon.07G0028040-3D, Sspon.07G0028040-1B, Sspon.07G0028040-2C, Sspon.06G0022040-1B, Sspon.01G0000270-3C, Sspon.07G0013570-2D, Sspon.01G0000270-4D, Sspon.07G0028040-1P, Sspon.06G0007100-1A, Sspon.01G0000270-1T, Sspon.06G0007100-2D, Sspon.01G0000270-2B, Sspon.06G0022040-2C

Protein translocation > endoplasmic reticulum > co-translational insertion system > Sec61 subcomplex (17):
- Sspon.08G0004580-2P
- Sspon.08G0004580-3C
- Sspon.04G0010380-3C
- Sspon.01G0045710-1B
- Sspon.01G0006180-2B
- Sspon.07G0027060-1B
- Sspon.08G0008720-1A
- Sspon.08G0004580-2B
- Sspon.08G0004580-4D
- Sspon.01G0006180-1A
- Sspon.08G0004580-1P
- Sspon.07G0027060-2D
- Sspon.01G0006180-3D
- Sspon.01G0006170-2B
- Sspon.03G0013070-1A
- Sspon.01G0006180-1P
- Sspon.01G0006180-2P

Protein translocation > endoplasmic reticulum > co-translational insertion system > accessory component Sec62 (3):
Sspon.01G0032450-1A, Sspon.01G0032450-2B, Sspon.01G0032450-3D

Protein translocation > endoplasmic reticulum > co-translational insertion system > accessory component Sec63 (5):
- Sspon.07G0011160-1A
- Sspon.07G0011160-2B
- Sspon.07G0011160-3C
- Sspon.07G0011170-1A
- Sspon.07G0032070-2D

Protein translocation > endoplasmic reticulum > co-translational insertion system > accessory component TPR7 (4):
- Sspon.02G0042340-1B
- Sspon.02G0042340-1P
- Sspon.02G0042340-1T
- Sspon.02G0042340-2C
